L-phenylalanine biosynthesis III (cytosolic, plants)

Organism: Amaranthus hypochondriacus
Source: AhypochondriacusCyc enzyme list, placed on PMN pathways by enzyme name (computationally predicted pathway/genome database)

Steps:
1. H+ + prephenate => 3-phenyl-2-oxopropanoate + H2O + CO2 (EC 4.2.1.51; PREPHENATEDEHYDRAT-RXN)
   enzyme: prephenate dehydratase, encoded by AH000237, AH021498
2. L-phenylalanine + 2-oxoglutarate <=> 3-phenyl-2-oxopropanoate + L-glutamate (EC 2.6.1.57; PHEAMINOTRANS-RXN)
   no enzyme is linked to this step in the database
   follows step 3
3. L-tyrosine + 3-phenyl-2-oxopropanoate <=> 3-(4-hydroxyphenyl)pyruvate + L-phenylalanine (EC 2.6.1.57; RXN-15200)
   enzyme: x aminotransferase, encoded by AH001361
   follows step 1
4. 3-(4-hydroxyphenyl)pyruvate + dioxygen => CO2 + homogentisate (EC 1.13.11.27; 4-HYDROXYPHENYLPYRUVATE-DIOXYGENASE-RXN)
   enzyme: 4-hydroxyphenylpyruvate dioxygenase, encoded by AH001143, AH002880, AH002881

Genes (6): AH000237, AH021498, AH001361, AH001143, AH002880, AH002881

Identifier: PWY-7432
Pathway class: L-phenylalanine Biosynthesis
Evidence in the reference record: computational

Summary (from the reference record of this pathway):
Phenylalanine is one of the three proteinogenic aromatic amino acids produced only in plants and microorganisms which represents a central metabolite to which a major portion (~30%) of the carbon flux from photosynthesis is being directed [PMID 22554242]. Moreover, L-phenylalanine is precursor for a plethora of compounds which have been shown to be involved in plant defense (flavonoids - [PMID 11743081, 22404468]), signaling and protection (isoflavonoids - [PMID 12644640, 20921162]), reproduction (phenylpropanoids and volatiles - [PMID 20035037]) and general plant fitness (e.g. vitamin E - vitamin E biosynthesis (tocopherols); plastoquinone - plastoquinol-9 biosynthesis I; suberin - suberin monomers biosynthesis). The biosynthesis of L-phenylalanine has been known to comprise two major pathways, the pathway in plants via L-arogenate [PMID 20215586, 17726025] and the pathway via 2-oxo-3-phenylpropanoate utilized in microbes [PMID 15753077]. The plant pathway has been claimed to occur exclusively in plastids (reviewed in [PMID 22554242]). However, this all-plastidal paradigm was challenged when a cytosolic aromatic amino acid transaminase (PPY-AT) was detected in Petunia x hybrida which significantly contributed to the cellular L-phenylalanine biosynthesis. The PPY-AT was shown to exhibit an unusual substrate preference for L-tyrosine as amino donor and 2-oxo-3-phenylpropanoate as substrate forming L-phenylalanine and 4-hydroxyphenylpyruvate. Although PPY-AT also could utilize L-glutamate for L-phenylalanine formation the catalytic efficiency was clearly lower. The tyrosine:phenylpyruvate aminotransferase also catalyzed the corresponding reverse reactions with both co-substrates, i.e. 4-hydroxyphenylpyruvate and 2-oxoglutarate, respectively but with considerably less activity. The new cytosolic aromatic amino acid transaminase step was discussed as mediator for the interconnection of L-tyrosine catabolismus and L-phenylalanine anabolismus which will add another level of complexity to L-phenylalanine metabolism in plants [PMID 24270997]. The exactly same forward and reverse reactions were also carried out by a Cucumis melo aromatic amino acid transaminase [PMID 24270997] which had been previously reported to be involved in the formation of L-phenylalanine-derived volatiles in melon [PMID 20065117]. The generated 4-hydroxyphenylpyruvate produced in the forward reaction with 2-oxo-3-phenylpropanoate and L-tyrosine has been proposed to be involved in the formation of homogentisate which in turn for example feeds into vitamin E (tocopherols and tocotrienols) biosynthesis (e.g. vitamin E biosynthesis (tocotrienols)) [PMID 24270997]. The preceding enzymatic step in the pathway converting prephenate to 2-oxo-3-phenylpropanoate catalyzed by prephenyl dehydratase (PDT) remains to be elucidated although the catalytic activity was observed in extracts from Petunia petals [PMID 24270997].
